Organism: Rattus norvegicus (translated from human by orthology)

Regulation collected from pathway and interaction resources:
Phosphorylation at Tyr267 by Abl1 [PhosphoSite, RLIMS-P, SIGNOR; PMID 26126715, 27182551]

Target: Dgcr8
Identifier: D4A2G4